MapMan bin: RNA processing > pre-mRNA splicing > U2-type-intron-specific major spliceosome > U4/U6 small nuclear ribonucleoprotein particle (snRNP) > protein factor (PRPF3)
Species: Saccharum spontaneum
Database: MapMan bin assignment (PLAZA 5.0)
Identifier: 16.2.1.3.1
Parent bin: RNA processing > pre-mRNA splicing > U2-type-intron-specific major spliceosome > U4/U6 small nuclear ribonucleoprotein particle (snRNP)

Genes assigned to this bin (4):
Sspon.04G0014010-1A, Sspon.04G0014010-2B, Sspon.04G0014010-3C, Sspon.04G0014010-4D
